Organism: Crassostrea virginica. Proteins placed by automatic annotation (unreviewed entries).

Member: diacylglycerol O-acyltransferase (EC 2.3.1.20); retinol O-fatty-acyltransferase (EC 2.3.1.76). Genes: LOC111135236 (A0A8B8ELN4)
  an acyl-CoA + a 1,2-diacyl-sn-glycerol = a triacyl-sn-glycerol + CoA [RHEA:10868]
  all-trans-retinol + hexadecanoyl-CoA = all-trans-retinyl hexadecanoate + CoA [RHEA:38175]
  1-O-(9Z-octadecyl)-3-(9Z-octadecenoyl)-glycerol + (9Z)-octadecenoyl-CoA = 1-O-(9Z-octadecenyl)-2,3-di-(9Z-octadecenoyl)glycerol + CoA [RHEA:55344]
  1,2-di-(9Z-octadecenoyl)-sn-glycerol + hexadecanoyl-CoA = 1,2-di-(9Z)-octadecenoyl-3-hexadecanoyl-sn-glycerol + CoA [RHEA:38163]
  2,3-di-(9Z)-octadecenoyl-sn-glycerol + (9Z)-octadecenoyl-CoA = 1,2,3-tri-(9Z-octadecenoyl)-glycerol + CoA [RHEA:38439]
  1,3-di-(9Z-octadecenoyl)-glycerol + (9Z)-octadecenoyl-CoA = 1,2,3-tri-(9Z-octadecenoyl)-glycerol + CoA [RHEA:38435]
  hexadecan-1-ol + hexadecanoyl-CoA = hexadecyl hexadecanoate + CoA [RHEA:38167]
  hexadecane-1,2-diol + hexadecanoyl-CoA = 2-hydroxyhexadecyl hexadecanoate + CoA [RHEA:38171]
  2-(9Z-octadecenoyl)-glycerol + hexadecanoyl-CoA = 1-hexadecanoyl-2-(9Z-octadecenoyl)-sn-glycerol + CoA [RHEA:38071]
  all-trans-retinol + an acyl-CoA = an all-trans-retinyl ester + CoA [RHEA:11488]
  13-cis-retinol + hexadecanoyl-CoA = 13-cis-retinyl hexadecanoate + CoA [RHEA:55296]
  1-O-(9Z-octadecenyl)-glycerol + (9Z)-octadecenoyl-CoA = 1-O-(9Z-octadecyl)-3-(9Z-octadecenoyl)-glycerol + CoA [RHEA:55340]
  1-octadecanoyl-2-(5Z,8Z,11Z,14Z-eicosatetraenoyl)-sn-glycerol + (9Z)-octadecenoyl-CoA = 1-octadecanoyl-2-(5Z,8Z,11Z,14Z)-eicosatetraenoyl-3-(9Z)-octadecenoyl-sn-glycerol + CoA [RHEA:38307]
  2-(9Z-octadecenoyl)-glycerol + (9Z)-octadecenoyl-CoA = 1,2-di-(9Z-octadecenoyl)-sn-glycerol + CoA [RHEA:37911]
  1-(9Z-octadecenoyl)-glycerol + (9Z)-octadecenoyl-CoA = 1,2-di-(9Z-octadecenoyl)-glycerol + CoA [RHEA:37915]
  1,2-di-(9Z-octadecenoyl)-sn-glycerol + (9Z)-octadecenoyl-CoA = 1,2,3-tri-(9Z-octadecenoyl)-glycerol + CoA [RHEA:38219]
  hexadecane-1,2-diol + 2 hexadecanoyl-CoA = 1,2-O,O-dihexadecanoyl-1,2-hexadecanediol + 2 CoA [RHEA:38211]
  1,2-di-(9Z-octadecenoyl)-glycerol + (9Z)-octadecenoate + H(+) = 1,2,3-tri-(9Z-octadecenoyl)-glycerol + H2O [RHEA:38379]
Member: retinol O-fatty-acyltransferase (EC 2.3.1.76); diacylglycerol O-acyltransferase (EC 2.3.1.20). Genes: LOC111135236 (A0A8B8ELN3)
  2-(9Z-octadecenoyl)-glycerol + hexadecanoyl-CoA = 1-hexadecanoyl-2-(9Z-octadecenoyl)-sn-glycerol + CoA [RHEA:38071]
  all-trans-retinol + an acyl-CoA = an all-trans-retinyl ester + CoA [RHEA:11488]
  13-cis-retinol + hexadecanoyl-CoA = 13-cis-retinyl hexadecanoate + CoA [RHEA:55296]
  hexadecane-1,2-diol + 2 hexadecanoyl-CoA = 1,2-O,O-dihexadecanoyl-1,2-hexadecanediol + 2 CoA [RHEA:38211]
  hexadecane-1,2-diol + hexadecanoyl-CoA = 2-hydroxyhexadecyl hexadecanoate + CoA [RHEA:38171]
  hexadecan-1-ol + hexadecanoyl-CoA = hexadecyl hexadecanoate + CoA [RHEA:38167]
  1,2-di-(9Z-octadecenoyl)-sn-glycerol + (9Z)-octadecenoyl-CoA = 1,2,3-tri-(9Z-octadecenoyl)-glycerol + CoA [RHEA:38219]
  1-O-(9Z-octadecenyl)-glycerol + (9Z)-octadecenoyl-CoA = 1-O-(9Z-octadecyl)-3-(9Z-octadecenoyl)-glycerol + CoA [RHEA:55340]
  1,2-di-(9Z-octadecenoyl)-glycerol + (9Z)-octadecenoate + H(+) = 1,2,3-tri-(9Z-octadecenoyl)-glycerol + H2O [RHEA:38379]
  1-O-(9Z-octadecyl)-3-(9Z-octadecenoyl)-glycerol + (9Z)-octadecenoyl-CoA = 1-O-(9Z-octadecenyl)-2,3-di-(9Z-octadecenoyl)glycerol + CoA [RHEA:55344]
  1-octadecanoyl-2-(5Z,8Z,11Z,14Z-eicosatetraenoyl)-sn-glycerol + (9Z)-octadecenoyl-CoA = 1-octadecanoyl-2-(5Z,8Z,11Z,14Z)-eicosatetraenoyl-3-(9Z)-octadecenoyl-sn-glycerol + CoA [RHEA:38307]
  1,3-di-(9Z-octadecenoyl)-glycerol + (9Z)-octadecenoyl-CoA = 1,2,3-tri-(9Z-octadecenoyl)-glycerol + CoA [RHEA:38435]
  2-(9Z-octadecenoyl)-glycerol + (9Z)-octadecenoyl-CoA = 1,2-di-(9Z-octadecenoyl)-sn-glycerol + CoA [RHEA:37911]
  1-(9Z-octadecenoyl)-glycerol + (9Z)-octadecenoyl-CoA = 1,2-di-(9Z-octadecenoyl)-glycerol + CoA [RHEA:37915]
  an acyl-CoA + a 1,2-diacyl-sn-glycerol = a triacyl-sn-glycerol + CoA [RHEA:10868]
  all-trans-retinol + hexadecanoyl-CoA = all-trans-retinyl hexadecanoate + CoA [RHEA:38175]
  1,2-di-(9Z-octadecenoyl)-sn-glycerol + hexadecanoyl-CoA = 1,2-di-(9Z)-octadecenoyl-3-hexadecanoyl-sn-glycerol + CoA [RHEA:38163]
  2,3-di-(9Z)-octadecenoyl-sn-glycerol + (9Z)-octadecenoyl-CoA = 1,2,3-tri-(9Z-octadecenoyl)-glycerol + CoA [RHEA:38439]
Member: diacylglycerol kinase (ATP) (EC 2.7.1.107); ceramide kinase (EC 2.7.1.138); acylglycerol kinase (EC 2.7.1.94). Genes: LOC111124876 (A0A8B8D889)
  1,2-di-(9Z-octadecenoyl)-sn-glycerol + ATP = 1,2-di-(9Z-octadecenoyl)-sn-glycero-3-phosphate + ADP + H(+) [RHEA:40327]
  a 1,2-diacyl-sn-glycerol + ATP = a 1,2-diacyl-sn-glycero-3-phosphate + ADP + H(+) [RHEA:10272]
  an N-acylsphing-4-enine + ATP = an N-acylsphing-4-enine 1-phosphate + ADP + H(+) [RHEA:17929]
  1-hexadecanoyl-sn-glycerol + ATP = 1-hexadecanoyl-sn-glycero-3-phosphate + ADP + H(+) [RHEA:43308]
  N-(hexanoyl)sphing-4-enine + ATP = N-hexanoylsphing-4-enine 1-phosphate + ADP + H(+) [RHEA:43312]
  2-(5Z,8Z,11Z,14Z-eicosatetraenoyl)-glycerol + ATP = 2-(5Z,8Z,11Z,14Z-eicosatetraenoyl)-sn-glycero-3-phosphate + ADP + H(+) [RHEA:43316]
  1-(9Z-octadecenoyl)-sn-glycerol + ATP = 1-(9Z-octadecenoyl)-sn-glycero-3-phosphate + ADP + H(+) [RHEA:41079]
  a 2-acylglycerol + ATP = a 2-acyl-sn-glycerol 3-phosphate + ADP + H(+) [RHEA:39847]
  a 1-acyl-sn-glycerol + ATP = a 1-acyl-sn-glycero-3-phosphate + ADP + H(+) [RHEA:33747]
  1-(5Z,8Z,11Z,14Z-eicosatetraenoyl)-sn-glycerol + ATP = 1-(5Z,8Z,11Z,14Z-eicosatetraenoyl)-sn-glycero-3-phosphate + ADP + H(+) [RHEA:43328]
  a monoacylglycerol + ATP = a monoacyl-sn-glycero-3-phosphate + ADP + H(+) [RHEA:19293]
Member: diacylglycerol kinase (ATP) (EC 2.7.1.107); ceramide kinase (EC 2.7.1.138); acylglycerol kinase (EC 2.7.1.94). Genes: LOC111126385 (A0A8B8DEY0)
  1,2-di-(9Z-octadecenoyl)-sn-glycerol + ATP = 1,2-di-(9Z-octadecenoyl)-sn-glycero-3-phosphate + ADP + H(+) [RHEA:40327]
  a 1,2-diacyl-sn-glycerol + ATP = a 1,2-diacyl-sn-glycero-3-phosphate + ADP + H(+) [RHEA:10272]
  a 2-acylglycerol + ATP = a 2-acyl-sn-glycerol 3-phosphate + ADP + H(+) [RHEA:39847]
  an N-acylsphing-4-enine + ATP = an N-acylsphing-4-enine 1-phosphate + ADP + H(+) [RHEA:17929]
  a monoacylglycerol + ATP = a monoacyl-sn-glycero-3-phosphate + ADP + H(+) [RHEA:19293]
  1-hexadecanoyl-sn-glycerol + ATP = 1-hexadecanoyl-sn-glycero-3-phosphate + ADP + H(+) [RHEA:43308]
  N-(hexanoyl)sphing-4-enine + ATP = N-hexanoylsphing-4-enine 1-phosphate + ADP + H(+) [RHEA:43312]
  2-(5Z,8Z,11Z,14Z-eicosatetraenoyl)-glycerol + ATP = 2-(5Z,8Z,11Z,14Z-eicosatetraenoyl)-sn-glycero-3-phosphate + ADP + H(+) [RHEA:43316]
  1-(9Z-octadecenoyl)-sn-glycerol + ATP = 1-(9Z-octadecenoyl)-sn-glycero-3-phosphate + ADP + H(+) [RHEA:41079]
  a 1-acyl-sn-glycerol + ATP = a 1-acyl-sn-glycero-3-phosphate + ADP + H(+) [RHEA:33747]
  1-(5Z,8Z,11Z,14Z-eicosatetraenoyl)-sn-glycerol + ATP = 1-(5Z,8Z,11Z,14Z-eicosatetraenoyl)-sn-glycero-3-phosphate + ADP + H(+) [RHEA:43328]

Pathway: glycerolipid metabolism (lipid metabolism) in Crassostrea virginica.
